Plpbp
Organism: Mus musculus (translated from human by orthology)
Identifier: Q9Z2Y8
Protein name: Pyridoxal phosphate homeostasis protein

Regulation collected from pathway and interaction resources:
Ar (Androgen receptor) regulates transcription of Plpbp [HTRIdb; PMID 20610535]